Lipoprotein biosynthesis (N-acyl transfer) in Mycolicibacterium canariasense

Class: Protein modification. Proteins placed by automatic annotation (unreviewed entries).

Member: apolipoprotein N-acyltransferase (EC 2.3.1.269). Genes: lnt (RMCC_0109, A0A100W7N6), lnt (RMCC_2976, A0A100WD96)
  N-terminal S-1,2-diacyl-sn-glyceryl-L-cysteinyl-[lipoprotein] + a glycerophospholipid = N-acyl-S-1,2-diacyl-sn-glyceryl-L-cysteinyl-[lipoprotein] + a 2-acyl-sn-glycero-3-phospholipid + H(+) [RHEA:48228]
